# Methane metabolism - Dysosmobacter welbionis
KEGG pathway obj00680
Organism: Dysosmobacter welbionis (Prokaryotes > Bacteria > Clostridia > Dysosmobacter)
The steps and any description are KEGG's general ones. This genome's genes are matched to them by orthology.
Class: Metabolism > Energy metabolism

Serine biosynthesis, glycerate-3P => serine (module M00020, complete in this genome):
1) 3-Phospho-D-glycerate => 3-Phosphonooxypyruvate. 3-Phospho-D-glycerate + NAD+ <=> 3-Phosphonooxypyruvate + NADH + H+ (R01513, EC 1.1.1.95). Catalysed by D-3-phosphoglycerate dehydrogenase / 2-oxoglutarate reductase: EIO64_03245, EIO64_04060, EIO64_08665, EIO64_11945.
2) 3-Phosphonooxypyruvate => O-Phospho-L-serine. O-Phospho-L-serine + 2-Oxoglutarate <=> 3-Phosphonooxypyruvate + L-Glutamate (R04173, EC 2.6.1.52). Catalysed by phosphoserine aminotransferase: serC (EIO64_03240).
3) O-Phospho-L-serine => L-Serine. O-Phospho-L-serine + H2O <=> L-Serine + Orthophosphate (R00582, EC 3.1.3.3). Catalysed by phosphoserine / homoserine phosphotransferase: thrH (EIO64_17430).

Formaldehyde assimilation, ribulose monophosphate pathway (module M00345, partly present):
1) D-Ribulose 5-phosphate + Formaldehyde => D-arabino-Hex-3-ulose 6-phosphate. Reaction R05338. No gene is listed for this step.
2) D-arabino-Hex-3-ulose 6-phosphate => D-Fructose 6-phosphate. Reaction R05339. No gene is listed for this step.
3) D-Fructose 6-phosphate => D-Fructose 1,6-bisphosphate. ATP + D-Fructose 6-phosphate <=> ADP + D-Fructose 1,6-bisphosphate (R00756, EC 2.7.1.11). Catalysed by ATP-dependent phosphofructokinase / diphosphate-dependent phosphofructokinase: EIO64_00255.
4) D-Fructose 1,6-bisphosphate <=> D-Glyceraldehyde 3-phosphate. D-Fructose 1,6-bisphosphate <=> Glycerone phosphate + D-Glyceraldehyde 3-phosphate (R01068, EC 4.1.2.13). Catalysed by fructose-bisphosphate aldolase, class II: fba (EIO64_00250), EIO64_11185.

Further reactions:
- Glycine => L-Serine. 5,10-Methylenetetrahydrofolate + Glycine + H2O <=> Tetrahydrofolate + L-Serine (R00945, EC 2.1.2.1). Catalysed by glycine hydroxymethyltransferase: EIO64_00760.
- Hydroxypyruvate => D-Glycerate. D-Glycerate + NAD+ <=> Hydroxypyruvate + NADH + H+ (R01388, EC 1.1.1.29). Catalysed by glycerate dehydrogenase: EIO64_07435.
- 2-Phospho-D-glycerate <=> Phosphoenolpyruvate. 2-Phospho-D-glycerate <=> Phosphoenolpyruvate + H2O (R00658, EC 4.2.1.11). Catalysed by enolase 1/2/3: eno (EIO64_09680).
- CO2 => Formylmethanofuran. Formylmethanofuran + 2 Oxidized ferredoxin + H2O <=> Methanofuran + 2 Reduced ferredoxin + CO2 + 2 H+ (R03015, EC 1.2.7.12). Catalysed by formylmethanofuran dehydrogenase subunit E: EIO64_06785.
- Acetate <=> Acetyl phosphate. ATP + Acetate <=> ADP + Acetyl phosphate (R00315, EC 2.7.2.1). Catalysed by acetate kinase: EIO64_01625.
- Acetyl phosphate <=> Acetyl-CoA. Acetyl-CoA + Orthophosphate <=> CoA + Acetyl phosphate (R00230, EC 2.3.1.8). Catalysed by phosphate acetyltransferase: pta (EIO64_09670).
- L-Serine => 5,10-Methylenetetrahydromethanopterin. L-Serine + 5,6,7,8-Tetrahydromethanopterin <=> 5,10-Methylenetetrahydromethanopterin + Glycine + H2O (R09099, EC 2.1.2.1). Catalysed by glycine hydroxymethyltransferase: EIO64_00760.
- Formylmethanofuran => Formate. Formylmethanofuran + H2O <=> Formate + Methanofuran (R08060, EC 1.2.7.12). Catalysed by formylmethanofuran dehydrogenase subunit E: EIO64_06785.
- Acetyl-CoA => Pyruvate. 2 Reduced ferredoxin + Acetyl-CoA + CO2 + 2 H+ <=> 2 Oxidized ferredoxin + Pyruvate + CoA (R01196, EC 1.2.7.1). Catalysed by pyruvate ferredoxin oxidoreductase alpha subunit: porA (EIO64_15955); pyruvate ferredoxin oxidoreductase beta subunit: EIO64_15950; pyruvate ferredoxin oxidoreductase gamma subunit: EIO64_15965.

Modules complete in this genome:
- Serine biosynthesis, glycerate-3P => serine (M00020)
